Glutathione biosynthesis in Geotrichum candidum

Class: Sulfur metabolism. Proteins placed by automatic annotation (unreviewed entries).

Sub-pathway: glutathione from L-cysteine and L-glutamate
Step 1 of 2: glutamate--cysteine ligase (EC 6.3.2.2). Genes: BN980_GECA04s00351g (A0A0J9X6S6)
  L-cysteine + L-glutamate + ATP = gamma-L-glutamyl-L-cysteine + ADP + phosphate + H(+) [RHEA:13285]
Step 2 of 2: glutathione synthase (EC 6.3.2.3). Genes: BN980_GECA03s03519g (A0A0J9X6W4)
  gamma-L-glutamyl-L-cysteine + glycine + ATP = glutathione + ADP + phosphate + H(+) [RHEA:13557]
